Aminoacyl-tRNA synthetases in Stenotrophomonas maltophilia K279a

Genome GCF_000072485.1 (Gammaproteobacteria); 21 of 26 orthologous groups present.

- AlaS, Alanyl-tRNA synthetase (COG0013; EC 6.1.1.7): SMLT_RS08390 (WP_005412938.1, 882 aa)
- AsnS, Aspartyl/asparaginyl-tRNA synthetase (COG0017; EC 6.1.1.22): SMLT_RS15015 (WP_005410231.1, 464 aa)
- ArgS, Arginyl-tRNA synthetase (COG0018; EC 6.1.1.19): SMLT_RS01865 (WP_012478915.1, 562 aa)
- AspS, Aspartyl-tRNA synthetase (COG0173; EC 6.1.1.12): SMLT_RS17715 (WP_005414279.1, 583 aa)
- CysS, Cysteinyl-tRNA synthetase (COG0215; EC 6.1.1.16): SMLT_RS15730 (WP_005414013.1, 458 aa)
- GatA, Asp-tRNAAsn/Glu-tRNAGln amidotransferase A subunit or related amidase (COG0154; EC 6.3.5.7): SMLT_RS04480 (WP_012479241.1, 540 aa)
- GlyS, Glycyl-tRNA synthetase beta subunit (COG0751; EC 6.1.1.14): SMLT_RS21965 (WP_012481648.1, 691 aa)
- GlyQ, Glycyl-tRNA synthetase alpha subunit (COG0752; EC 6.1.1.14): SMLT_RS21970 (WP_012481649.1, 303 aa)
- HisS, Histidyl-tRNA synthetase (COG0124; EC 6.1.1.21): SMLT_RS10380 (WP_012480028.1, 464 aa)
- IleS, Isoleucyl-tRNA synthetase (COG0060; EC 6.1.1.5): SMLT_RS06435 (WP_012479507.1, 943 aa)
- LeuS, Leucyl-tRNA synthetase (COG0495; EC 6.1.1.4): SMLT_RS16595 (WP_012480931.1, 880 aa)
- LysU, Lysyl-tRNA synthetase (class II) (COG1190; EC 6.1.1.6): SMLT_RS10730 (WP_012480078.1, 503 aa)
- MetG, Methionyl-tRNA synthetase (COG0143; EC 6.1.1.10): SMLT_RS16660 (WP_012480942.1, 692 aa)
- PheS, Phenylalanyl-tRNA synthetase alpha subunit (COG0016; EC 6.1.1.20): SMLT_RS16045 (WP_005410434.1, 331 aa)
- PheT, Phenylalanyl-tRNA synthetase beta subunit (COG0072; EC 6.1.1.20): SMLT_RS16040 (WP_012480873.1, 793 aa)
- ProS, Prolyl-tRNA synthetase (COG0442; EC 6.1.1.15): SMLT_RS03175 (WP_012479095.1, 567 aa)
- SerS, Seryl-tRNA synthetase (COG0172; EC 6.1.1.11): SMLT_RS14730 (WP_005410178.1, 426 aa)
- TrpS, Tryptophanyl-tRNA synthetase (COG0180; EC 6.1.1.2): SMLT_RS01635 (WP_012478877.1, 430 aa)
- TyrS, Tyrosyl-tRNA synthetase (COG0162; EC 6.1.1.1): SMLT_RS01960 (WP_005407778.1, 403 aa)
- ThrS, Threonyl-tRNA synthetase (COG0441; EC 6.1.1.3): SMLT_RS16060 (WP_005414065.1, 633 aa)
- ValS, Valyl-tRNA synthetase (COG0525; EC 6.1.1.9): SMLT_RS03210 (WP_012479102.1, 942 aa)
Not found in this genome: GatB (COG0064), GatC (COG0721), GRS1 (COG0423), LysS (COG1384), SepRS (COG2024)
